β-caryophyllene biosynthesis

Organism: Zea mays Ki3
Source: MaizeGDB_E2P2_Ki3 E2P2 pathway table (computationally predicted pathway/genome database)

Identifier: PWY-6275
Pathway class: Sesquiterpenoid Biosynthesis
Linked pathways: (2E,6E)-farnesyl diphosphate -> trans, trans-farnesyl diphosphate biosynthesis
Evidence in the reference record: experimental
References: PMID 18574142

Summary (from the reference record of this pathway):
beta-caryophyllene is bicyclic sesquiterpenoid found in the essential oils of Cannabis sativa, Clove and rosemary. The beta-caryophyllene is the first dietary cannabinoid approved by FDA. It selectively binds to the cannabinoid receptor type 1 (CB1) and (CB2). It is used in the treatment regimens of inflamation, pain, osteoporosis and atheroscelerosis [PMID 18574142]. (E)-BCP is identified as a functional nonpsychoactive CB2 receptor ligand in foodstuff and as a macrocyclic antiinflammatory cannabinoid in Cannabis [PMID 18574142]. As a component of clove oil extracted from syzigium, used in herbal medicine to treat pain, it is shown to posses aneasthetic activity [PMID 11482764]. Since it is extensively used as a fragrance chemical in food and cosmetics, its allergen potential was evaluated and shown that it rapidly oxidizes upon exposure to air and the caryophyllene oxide can be a mild skin allergen [PMID 16226832]. The enzyme that catalyzes the cyclization of FPP to form beta-caryophyllene has been characterized from a number of plant species included maize where it has been shown that this trait was lost and regained during cycles of domestication [PMID 18296628].

Steps:
1. (2E,6E)-farnesyl diphosphate => (-)-β-elemene + diphosphate (EC 4.2.3; RXN-8432)
   no enzyme is linked to this step in the database
2. (2E,6E)-farnesyl diphosphate => α-humulene + diphosphate (EC 4.2.3.104; RXN-8415)
   enzyme: alpha-humulene synthase, encoded by Zm00029ab017270, Zm00029ab017690, Zm00029ab020320, Zm00029ab292160, Zm00029ab411000, Zm00029ab432680, Zm00029ab435530
3. (2E,6E)-farnesyl diphosphate => (-)-β-caryophyllene + diphosphate (EC 4.2.3.57; RXN-8414)
   enzyme: (-)-beta-caryophyllene synthase, encoded by Zm00029ab017270, Zm00029ab017690, Zm00029ab020320, Zm00029ab292160, Zm00029ab411000, Zm00029ab431350, Zm00029ab432680, Zm00029ab435510, Zm00029ab435520, Zm00029ab435530
   follows step 1

Genes (10): Zm00029ab017270, Zm00029ab017690, Zm00029ab020320, Zm00029ab292160, Zm00029ab411000, Zm00029ab432680, Zm00029ab435530, Zm00029ab431350, Zm00029ab435510, Zm00029ab435520
